Organism: Bodo saltans. Proteins placed by automatic annotation (unreviewed entries).

Sub-pathway: N-acetyl-alpha-D-glucosamine 1-phosphate from alpha-D-glucosamine 6-phosphate (route I)
Step 1 of 2: glucosamine-phosphate N-acetyltransferase (EC 2.3.1.4). Genes: BSAL_04400 (A0A0S4IVM5)
  D-glucosamine 6-phosphate + acetyl-CoA = N-acetyl-D-glucosamine 6-phosphate + CoA + H(+) [RHEA:10292]

Pathway: UDP-N-acetyl-alpha-D-glucosamine biosynthesis (nucleotide-sugar biosynthesis) in Bodo saltans.
